Butanoate metabolism - Xanthomonas sacchari
KEGG pathway xsa00650
Organism: Xanthomonas sacchari (Prokaryotes > Bacteria > other Gammaproteobacteria > Xanthomonas)
Genes are placed on KEGG's reference pathway by orthology. The organism may not use every step.
Class: Metabolism > Carbohydrate metabolism

## GABA (gamma-Aminobutyrate) shunt (module M00027, partly present)
(1) L-Glutamate => 4-Aminobutanoate. Reaction R00261. No gene is listed for this step.
(2) 4-Aminobutanoate <=> Succinate semialdehyde. 4-Aminobutanoate + 2-Oxoglutarate <=> Succinate semialdehyde + L-Glutamate (R01648, EC 2.6.1.19). Catalysed by 4-aminobutyrate aminotransferase / (S)-3-amino-2-methylpropionate transaminase / 5-aminovalerate transaminase: SB85_20200.
(3) Succinate semialdehyde => Succinate. Succinate semialdehyde + NAD+ + H2O <=> Succinate + NADH + H+ (R00713, EC 1.2.1.16). Catalysed by succinate-semialdehyde dehydrogenase / glutarate-semialdehyde dehydrogenase: SB85_04610, SB85_16685. Alternatively: Succinate semialdehyde + NADP+ + H2O <=> Succinate + NADPH + H+ (R00714, EC 1.2.1.16, 1.2.1.79). Catalysed by succinate-semialdehyde dehydrogenase / glutarate-semialdehyde dehydrogenase: SB85_04610, SB85_16685.

## Ketone body biosynthesis, acetyl-CoA => acetoacetate/3-hydroxybutyrate/acetone (module M00088, partly present)
(1) Acetyl-CoA <=> Acetoacetyl-CoA. 2 Acetyl-CoA <=> CoA + Acetoacetyl-CoA (R00238, EC 2.3.1.9). Catalysed by acetyl-CoA C-acetyltransferase: SB85_06435, SB85_13705.
(2) Acetoacetyl-CoA + Acetyl-CoA => (S)-3-Hydroxy-3-methylglutaryl-CoA. Reaction R01978. No gene is listed for this step.
(3) (S)-3-Hydroxy-3-methylglutaryl-CoA => Acetoacetate + Acetyl-CoA. (S)-3-Hydroxy-3-methylglutaryl-CoA <=> Acetyl-CoA + Acetoacetate (R01360, EC 4.1.3.4). Catalysed by hydroxymethylglutaryl-CoA lyase: SB85_01350.
(4) Acetoacetate <=> (R)-3-Hydroxybutanoate. (R)-3-Hydroxybutanoate + NAD+ <=> Acetoacetate + NADH + H+ (R01361, EC 1.1.1.30). Catalysed by 3-hydroxybutyrate dehydrogenase: SB85_02635.
(5) From the product of step 3: Acetoacetate => Acetone. Reaction R01366. No gene is listed for this step.

## Further reactions
- Acetoacetate <=> Acetoacetyl-CoA. Succinyl-CoA + Acetoacetate <=> Succinate + Acetoacetyl-CoA (R00410, EC 2.8.3.5). Catalysed by 3-oxoacid CoA-transferase subunit A: SB85_09620; 3-oxoacid CoA-transferase subunit B: SB85_09615.
- Succinate <=> Fumarate. Quinone + Succinate <=> Hydroquinone + Fumarate (R02164, EC 1.3.5.1). Catalysed by succinate dehydrogenase flavoprotein subunit: SB85_20490; succinate dehydrogenase iron-sulfur subunit: SB85_20485; succinate dehydrogenase cytochrome b subunit: SB85_20500; succinate dehydrogenase membrane anchor subunit: SB85_20495.
- Pyruvate => (S)-2-Acetolactate. (S)-2-Acetolactate + CO2 <=> 2 Pyruvate (R00226, EC 2.2.1.6). Catalysed by acetolactate synthase I/II/III large subunit: SB85_17340; acetolactate synthase II small subunit: SB85_17335.
- Crotonoyl-CoA => Butanoyl-CoA. Butanoyl-CoA + NAD+ <=> Crotonoyl-CoA + NADH + H+ (R01171, EC 1.3.1.44). Catalysed by enoyl-[acyl-carrier protein] reductase / trans-2-enoyl-CoA reductase (NAD+): SB85_12820.
- Crotonoyl-CoA <=> (S)-3-Hydroxybutanoyl-CoA. (S)-3-Hydroxybutanoyl-CoA <=> Crotonoyl-CoA + H2O (R03026, EC 4.2.1.150, 4.2.1.17). Catalysed by short-chain-enoyl-CoA hydratase: SB85_04820; 3-hydroxyacyl-CoA dehydrogenase / enoyl-CoA hydratase / 3-hydroxybutyryl-CoA epimerase: SB85_06585.
- (S)-3-Hydroxybutanoyl-CoA <=> Acetoacetyl-CoA. (S)-3-Hydroxybutanoyl-CoA + NAD+ <=> Acetoacetyl-CoA + NADH + H+ (R01975, EC 1.1.1.35). Catalysed by 3-hydroxyacyl-CoA dehydrogenase / enoyl-CoA hydratase / 3-hydroxybutyryl-CoA epimerase: SB85_06585; 3-hydroxyacyl-CoA dehydrogenase: SB85_02860.
- (S)-3-Hydroxybutanoyl-CoA <=> (R)-3-Hydroxybutanoyl-CoA (R03276, EC 5.1.2.3). Catalysed by 3-hydroxyacyl-CoA dehydrogenase / enoyl-CoA hydratase / 3-hydroxybutyryl-CoA epimerase: SB85_06585.
- (R)-3-Hydroxybutanoyl-CoA <=> Acetoacetyl-CoA. (R)-3-Hydroxybutanoyl-CoA + NADP+ <=> Acetoacetyl-CoA + NADPH + H+ (R01977, EC 1.1.1.36). Catalysed by acetoacetyl-CoA reductase: SB85_04000, SB85_17130.
- (R)-3-Hydroxybutanoyl-CoA <=> Poly-beta-hydroxybutyrate. n (R)-3-Hydroxybutanoyl-CoA <=> Poly-beta-hydroxybutyrate + n CoA (R04254, EC 2.3.1.304). Catalysed by poly[(R)-3-hydroxyalkanoate] polymerase subunit PhaC: SB85_02620; poly[(R)-3-hydroxyalkanoate] polymerase subunit PhaE: SB85_02625.
- Poly-beta-hydroxybutyrate <=> (R)-3-((R)-3-Hydroxybutanoyloxy)butanoate. Poly-beta-hydroxybutyrate + H2O <=> Poly[(R)-3-hydroxybutanoate]x + (R)-3-((R)-3-Hydroxybutanoyloxy)butanoate (R05118, EC 3.1.1.75). Catalysed by poly(3-hydroxybutyrate) depolymerase: SB85_05230.
- Succinyl-CoA <=> Succinate. Succinyl-CoA + Acetate <=> Acetyl-CoA + Succinate (R10343, EC 2.8.3.18). Catalysed by succinyl-CoA:acetate CoA-transferase: SB85_10825.

## Compounds on the reference map, across all species
Pyruvate; Acetyl-CoA; L-Glutamate; 2-Oxoglutarate; Succinate; Succinyl-CoA; Fumarate; Methanol; Butanoyl-CoA; Acetoacetate; Acetone; Succinate semialdehyde; Butanoic acid; Acetoacetyl-CoA; 4-Aminobutanoate; (S)-3-Hydroxy-3-methylglutaryl-CoA; (R)-Malate; Diacetyl; (R)-Acetoin; Crotonoyl-CoA; 4-Hydroxybutanoic acid; (R)-3-Hydroxybutanoate; (S)-3-Hydroxybutanoyl-CoA; Maleic acid; Butanal; (S)-Acetoin; Propan-2-ol; Vinylacetyl-CoA; Glutaconyl-1-CoA; Butanoylphosphate; 2-Hydroxyglutarate; (R,R)-Butane-2,3-diol; (S,S)-Butane-2,3-diol; 2-Hydroxyglutaryl-CoA; (R)-3-Hydroxybutanoyl-CoA; (R)-3-((R)-3-Hydroxybutanoyloxy)butanoate; (S)-2-Acetolactate; 1-Butanol; Poly-beta-hydroxybutyrate; 3-Butynoate; 3-Butyn-1-al; 3-Butyn-1-ol; 4-Hydroxybutyryl-CoA; Methyl acetate; meso-2,3-Butanediol; Propane; Butane

## Related pathways
- Glycolysis / Gluconeogenesis; Citrate cycle (TCA cycle); Alanine, aspartate and glutamate metabolism; Arginine and proline metabolism; Pyruvate metabolism; Vitamin B6 metabolism
